# glysoja_013850 targets

Organism: Glycine soja
Source: PlantRegMap
Method: promoter motif matches that lie in conserved elements or pass the FunTFBS conservation filter

Targets with a functional binding site (FunTFBS) (4):
glysoja_042006 glysoja_044571 glysoja_035705 glysoja_021059

Targets with a motif in a conserved element (264):
glysoja_000220, glysoja_000289, glysoja_000450, glysoja_000556, glysoja_000675, glysoja_000697, glysoja_001047, glysoja_001137, glysoja_001533, glysoja_001661, glysoja_001763, glysoja_002293, glysoja_002355, glysoja_002476, glysoja_002477, glysoja_002532, glysoja_002597, glysoja_002601, glysoja_002877, glysoja_003112, glysoja_003166, glysoja_003418, glysoja_003923, glysoja_004162, glysoja_004170,
glysoja_004302, glysoja_004365, glysoja_004387, glysoja_004478, glysoja_004480, glysoja_005138, glysoja_005280, glysoja_005283, glysoja_005516, glysoja_005523, glysoja_005559, glysoja_005675, glysoja_005685, glysoja_005686, glysoja_005933, glysoja_006014, glysoja_006252, glysoja_006643, glysoja_006688, glysoja_007895, glysoja_008409, glysoja_008425, glysoja_008993, glysoja_008994, glysoja_009530,
glysoja_009792, glysoja_009924, glysoja_010585, glysoja_010951, glysoja_011255, glysoja_011605, glysoja_011759, glysoja_011809, glysoja_011988, glysoja_011989, glysoja_012211, glysoja_012232, glysoja_012365, glysoja_013443, glysoja_013603, glysoja_013718, glysoja_013942, glysoja_014064, glysoja_014211, glysoja_014226, glysoja_014640, glysoja_014875, glysoja_014984, glysoja_015017, glysoja_015288,
glysoja_015394, glysoja_015525, glysoja_015670, glysoja_015831, glysoja_016113, glysoja_016135, glysoja_016202, glysoja_016241, glysoja_016267, glysoja_016341, glysoja_016609, glysoja_016829, glysoja_016937, glysoja_017066, glysoja_017533, glysoja_017637, glysoja_018024, glysoja_018196, glysoja_018376, glysoja_018685, glysoja_018876, glysoja_019096, glysoja_019103, glysoja_019195, glysoja_019305,
glysoja_019354, glysoja_019424, glysoja_019621, glysoja_019759, glysoja_020239, glysoja_020364, glysoja_020517, glysoja_021001, glysoja_021105, glysoja_021459, glysoja_021553, glysoja_021567, glysoja_021674, glysoja_021815, glysoja_021818, glysoja_022095, glysoja_022220, glysoja_022695, glysoja_022914, glysoja_023484, glysoja_023750, glysoja_023850, glysoja_023891, glysoja_024053, glysoja_024282,
glysoja_024433, glysoja_024651, glysoja_024943, glysoja_025463, glysoja_025477, glysoja_025854, glysoja_026028, glysoja_026295, glysoja_026325, glysoja_026514, glysoja_026709, glysoja_026792, glysoja_026814, glysoja_026826, glysoja_027038, glysoja_027126, glysoja_027432, glysoja_027574, glysoja_027868, glysoja_027880, glysoja_028055, glysoja_028079, glysoja_028220, glysoja_028470, glysoja_028685,
glysoja_029281, glysoja_029294, glysoja_029339, glysoja_029479, glysoja_029518, glysoja_029564, glysoja_029635, glysoja_029952, glysoja_030771, glysoja_030882, glysoja_031143, glysoja_031155, glysoja_031406, glysoja_031426, glysoja_031559, glysoja_031666, glysoja_031756, glysoja_031837, glysoja_031883, glysoja_032625, glysoja_032709, glysoja_032769, glysoja_033427, glysoja_033481, glysoja_034041,
glysoja_034218, glysoja_034405, glysoja_034437, glysoja_034474, glysoja_034603, glysoja_034637, glysoja_034998, glysoja_035111, glysoja_035382, glysoja_035537, glysoja_035701, glysoja_035777, glysoja_035892, glysoja_035893, glysoja_035897, glysoja_036113, glysoja_036299, glysoja_036319, glysoja_037545, glysoja_037590, glysoja_037643, glysoja_037712, glysoja_037717, glysoja_037979, glysoja_038213,
glysoja_038266, glysoja_038622, glysoja_038977, glysoja_039012, glysoja_039064, glysoja_039071, glysoja_039086, glysoja_039233, glysoja_039381, glysoja_039619, glysoja_039816, glysoja_040051, glysoja_040256, glysoja_040271, glysoja_040305, glysoja_040700, glysoja_040941, glysoja_041036, glysoja_041176, glysoja_041447, glysoja_041576, glysoja_042235, glysoja_042507, glysoja_042583, glysoja_042875,
glysoja_042951, glysoja_043046, glysoja_043243, glysoja_043438, glysoja_043461, glysoja_043617, glysoja_043619, glysoja_043773, glysoja_044384, glysoja_044550, glysoja_044915, glysoja_044923, glysoja_045083, glysoja_045244, glysoja_045695, glysoja_045972, glysoja_046113, glysoja_046115, glysoja_046144, glysoja_046317, glysoja_047120, glysoja_047928, glysoja_048223, glysoja_048365, glysoja_048458,
glysoja_048622, glysoja_048638, glysoja_048694, glysoja_048761, glysoja_048931, glysoja_048985, glysoja_049121, glysoja_049412, glysoja_049443, glysoja_049515, glysoja_049570, glysoja_049758, glysoja_049860, glysoja_050109
